Propanoate degradation in Pontimonas salivibrio

Class: Organic acid metabolism. Proteins placed by automatic annotation (unreviewed entries).

Member: aconitate hydratase (EC 4.2.1.3). Genes: C3B54_11941 (A0A2L2BQL9)
  citrate = D-threo-isocitrate [RHEA:10336]
Member: 3-isopropylmalate dehydratase (EC 4.2.1.33). Genes: leuC (C3B54_11568, A0A2L2BPH8)
  (2R,3S)-3-isopropylmalate = (2S)-2-isopropylmalate [RHEA:32287]
